EMBL GEMs Halarsenatibacter silvermanii SLAS 1: Pyrimidine catabolism
Organism: Halarsenatibacter silvermanii SLAS 1
3 reactions and 3 genes.
The model file names no subsystems; reactions are grouped by the subsystem or pathway that their identifiers have in BiGG, VMH, KEGG or MetaCyc, so a group may be only a fragment of its pathway.

1. Dihydropyrimidinase (5,6-dihydrouracil), EC 3.5.2.2
   5,6-dihydrouracil + H2O -> H+ + N-Carbamoyl-beta-alanine  (cytosol)
   Genes: WP_089757990.1

2. B-ureidopropionase, EC 3.5.1.6
   2 H+ + H2O + N-Carbamoyl-beta-alanine -> Beta-Alanine + CO2 + Ammonium  (cytosol)
   Genes: WP_089759304.1

3. Dihydrouracil dehydrogenase (NADP), EC 1.3.1.2
   5,6-dihydrouracil + NADP+ <-> H+ + NADPH + Uracil  (cytosol)
   Genes: WP_089758045.1